L-homocysteine biosynthesis in Vitis vinifera

Class: Amino-acid biosynthesis. Proteins placed by automatic annotation (unreviewed entries).

Sub-pathway: L-homocysteine from S-adenosyl-L-homocysteine
Step 1 of 1: adenosylhomocysteinase (EC 3.13.2.1). Genes: VIT_17s0000g09840 (F6GTM7)
  S-adenosyl-L-homocysteine + H2O = L-homocysteine + adenosine [RHEA:21708]

Not placed at a step:
Other members. Genes: VIT_05s0029g00330 (F6GWF2)
